Lelliottia_amnigena_S37_bc37_testmultiplegenomes (TheMEMOLab/SalmonMicrobialGenomeAtlas_SMGA): Valine, leucine and isoleucine degradation
Organism: Lelliottia amnigena
7 reactions and 9 genes.
The model file names no subsystems; reactions are grouped by the subsystem or pathway that their identifiers have in BiGG, VMH, KEGG or MetaCyc, so a group may be only a fragment of its pathway.

1. acetyl CoA propanoyl CoA 2 C acetyltransferase (R_rxn00676), EC 2.3.1.16, 2.3.1.9
   Acetyl-CoA + Propanoyl-CoA <-> Coenzyme A + 2-Methyl-3-acetoacetyl-CoA  (cytosol)
   Genes: Lelliottia_amnigena_S37_bc37__testmultiplegenomes.RAST.CDS.5124 or Lelliottia_amnigena_S37_bc37__testmultiplegenomes.RAST.CDS.2010 or Lelliottia_amnigena_S37_bc37__testmultiplegenomes.RAST.CDS.5123 or Lelliottia_amnigena_S37_bc37__testmultiplegenomes.RAST.CDS.2008 or Lelliottia_amnigena_S37_bc37__testmultiplegenomes.RAST.CDS.2009

2. 2S 3S 3 hydroxy 2 methylbutanoyl CoA NAD plus oxidoreductase (R_rxn02933), EC 1.1.1.178, 1.1.1.35
   Nicotinamide adenine dinucleotide + (S)-3-Hydroxy-2-methylbutyryl-CoA <-> H+ + Nicotinamide adenine dinucleotide - reduced + 2-Methyl-3-acetoacetyl-CoA  (cytosol)
   Genes: Lelliottia_amnigena_S37_bc37__testmultiplegenomes.RAST.CDS.2011 or Lelliottia_amnigena_S37_bc37__testmultiplegenomes.RAST.CDS.2012 or Lelliottia_amnigena_S37_bc37__testmultiplegenomes.RAST.CDS.5122

3. L Leucine 2 oxoglutarate aminotransferase (R_rxn00806), EC 2.6.1.42, 2.6.1.6, 2.6.1.67
   2-Oxoglutarate + L-Leucine <-> L-Glutamate + 4-Methyl-2-oxopentanoate  (cytosol)
   Genes: Lelliottia_amnigena_S37_bc37__testmultiplegenomes.RAST.CDS.1895

4. L Valine 2 oxoglutarate aminotransferase (R_rxn00903), EC 2.6.1.42, 2.6.1.6
   2-Oxoglutarate + L-Valine <-> L-Glutamate + 3-Methyl-2-oxobutanoate  (cytosol)
   Genes: Lelliottia_amnigena_S37_bc37__testmultiplegenomes.RAST.CDS.1895

5. L Isoleucine 2 oxoglutarate aminotransferase (R_rxn01575), EC 2.6.1.42
   2-Oxoglutarate + L-Isoleucine <-> L-Glutamate + (S)-3-Methyl-2-oxopentanoate  (cytosol)
   Genes: Lelliottia_amnigena_S37_bc37__testmultiplegenomes.RAST.CDS.1895

6. 2S 3S 3 Hydroxy 2 methylbutanoyl CoA hydro liase (R_rxn02934), EC 4.2.1.17
   (S)-3-Hydroxy-2-methylbutyryl-CoA <-> H2O + Trans-2-Methylbut-2-enoyl-CoA  (cytosol)
   Genes: Lelliottia_amnigena_S37_bc37__testmultiplegenomes.RAST.CDS.5122 or Lelliottia_amnigena_S37_bc37__testmultiplegenomes.RAST.CDS.2012 or Lelliottia_amnigena_S37_bc37__testmultiplegenomes.RAST.CDS.2011

7. S 3 Hydroxyisobutyryl CoA hydro lyase (R_rxn02949), EC 4.2.1.17
   H2O + 2-Methylprop-2-enoyl-CoA <-> (S)-3-Hydroxyisobutyryl-CoA  (cytosol)
   Genes: Lelliottia_amnigena_S37_bc37__testmultiplegenomes.RAST.CDS.5122 or Lelliottia_amnigena_S37_bc37__testmultiplegenomes.RAST.CDS.2012 or Lelliottia_amnigena_S37_bc37__testmultiplegenomes.RAST.CDS.2011

Genes: Lelliottia_amnigena_S37_bc37__testmultiplegenomes.RAST.CDS.5124, Lelliottia_amnigena_S37_bc37__testmultiplegenomes.RAST.CDS.2010, Lelliottia_amnigena_S37_bc37__testmultiplegenomes.RAST.CDS.5123, Lelliottia_amnigena_S37_bc37__testmultiplegenomes.RAST.CDS.2008, Lelliottia_amnigena_S37_bc37__testmultiplegenomes.RAST.CDS.2009, Lelliottia_amnigena_S37_bc37__testmultiplegenomes.RAST.CDS.1895, Lelliottia_amnigena_S37_bc37__testmultiplegenomes.RAST.CDS.2011, Lelliottia_amnigena_S37_bc37__testmultiplegenomes.RAST.CDS.2012, Lelliottia_amnigena_S37_bc37__testmultiplegenomes.RAST.CDS.5122